L-phenylalanine biosynthesis in Wenyingzhuangia marina

Class: Amino-acid biosynthesis. Proteins placed by automatic annotation (unreviewed entries).

Sub-pathway: phenylpyruvate from prephenate
Step 1 of 1: prephenate dehydratase (EC 4.2.1.51). Genes: SAMN05444281_2333 (A0A1M5WDE5)
  prephenate + H(+) = 3-phenylpyruvate + CO2 + H2O [RHEA:21648]
